Organism: Glycine max
Source: MapMan bin assignment (PLAZA 5.0)

Genes assigned to this bin (2):
- LOC100306244 (putative heat shock protein)
- LOC100815742 (21.7 kDa class VI heat shock protein)

MapMan bin: Protein homeostasis > protein quality control > smallHsp holdase chaperone activities > class-C-VI protein
Identifier: 19.1.8.6
Parent bin: Protein homeostasis > protein quality control > smallHsp holdase chaperone activities
